L-proline biosynthesis in Zobellella taiwanensis

Class: Amino-acid biosynthesis. Proteins placed by automatic annotation (unreviewed entries).

Sub-pathway: L-glutamate 5-semialdehyde from L-glutamate
Step 1 of 2: glutamate 5-kinase (EC 2.7.2.11). Genes: proB (C7I36_05155, A0A2P7R5F9)
  L-glutamate + ATP = L-glutamyl 5-phosphate + ADP [RHEA:14877]
Step 2 of 2: glutamate-5-semialdehyde dehydrogenase (EC 1.2.1.41). Genes: proA (C7I36_05160, A0A2P7R5H0)
  L-glutamate 5-semialdehyde + phosphate + NADP(+) = L-glutamyl 5-phosphate + NADPH + H(+) [RHEA:19541]

Sub-pathway: L-proline from L-glutamate 5-semialdehyde
Step 1 of 1: pyrroline-5-carboxylate reductase (EC 1.5.1.2). Genes: proC (C7I36_07250, A0A2P7R1S9)
  L-proline + NAD(+) = (S)-1-pyrroline-5-carboxylate + NADH + 2 H(+) [RHEA:14105]
  L-proline + NADP(+) = (S)-1-pyrroline-5-carboxylate + NADPH + 2 H(+) [RHEA:14109]
